One subsystem of 2763672.3 (emmamglass/ProbioticsAndWomensHealth), a genome-scale metabolic model of Simiaoa sunii: 15 reactions and 13 genes.
The model file names no subsystems; reactions are grouped by the subsystem or pathway that their identifiers have in BiGG, VMH, KEGG or MetaCyc, so a group may be only a fragment of its pathway.
Identifiers like bhan:CGC63_11090 are KEGG genes, often of other species, which seem to stand in for this genome's matching genes.

- 2-Octaprenyl-3-methyl-5-hydroxy-6-methoxy-1,4-benzoquinone + S-Adenosyl-L-methionine ⇌ Ubiquinone-8 + S-Adenosyl-homocysteine + 3 H+ in the cytosol. R05614 (EC 2.1.1.64), encoded by bhan:CGC63_11090 or glp:Glo7428_4165 or age:AA314_01554.
- 2-Octaprenyl-6-hydroxyphenol + S-Adenosyl-L-methionine ⇌ 2-Octaprenyl-6-methoxyphenol + S-Adenosyl-homocysteine + H+ in the cytosol. S-Adenosyl-L-Methionine:3-(All-Trans-Octaprenyl)Benzene-1,2-Diol 2-O-Methyltransferase (EC 2.1.1.222), encoded by bhan:CGC63_11090 or glp:Glo7428_4165 or age:AA314_01554.
- 3-Polyprenylcatechol + S-Adenosyl-L-methionine ⇌ 2-Polyprenyl-6-methoxyphenol + S-Adenosyl-homocysteine + H+ in the cytosol. S-Adenosyl-L-Methionine:3-Polyprenylcatechol 1-O-Methyltransferase; (EC 2.1.1.-, 2.1.1.222), encoded by bhan:CGC63_11090 or glp:Glo7428_4165 or age:AA314_01554.
- 2-Polyprenyl-3-methyl-5-hydroxy-6-methoxy-1,4-benzoquinone + S-Adenosyl-L-methionine ⇌ S-Adenosyl-homocysteine + Q in the cytosol. R08781 (EC 2.1.1.114, 2.1.1.64), encoded by bhan:CGC63_11090 or glp:Glo7428_4165 or age:AA314_01554.
- 2-Polyprenyl-6-methoxy-1,4-benzoquinone + S-Adenosyl-L-methionine ⇌ 2-Polyprenyl-3-methyl-6-methoxy-1,4-benzoquinone + S-Adenosyl-homocysteine + H+ in the cytosol. R08774 (EC 2.1.1.201), encoded by hje:HacjB3_01880 or tsn:W908_00170 or lpx:ASU28_12705.
- 2dmmq7 + S-Adenosyl-L-methionine ⇌ S-Adenosyl-homocysteine + H+ + mql7 in the cytosol. S-Adenosyl-L-Methione:Demethylmenaquinone Methyltransferase (EC 2.1.1.163), encoded by hje:HacjB3_01880 or tsn:W908_00170 or lpx:ASU28_12705.
- Demethylmenaquinol + S-Adenosyl-L-methionine ⇌ S-Adenosyl-homocysteine + H+ + Menaquinol in the cytosol. S-adenosyl-L-methione:demethylmenaquinol methyltransferase (EC 2.1.1.163), encoded by hje:HacjB3_01880 or tsn:W908_00170 or lpx:ASU28_12705.
- mql7 + NADH + H+ ⇌ Menaquinol + NAD in the cytosol. Nadh:Menaquinone Oxidoreductase (EC 1.6.5.2), encoded by pta:HPL003_03345 or mpd:MCP_2752.
- L-Tyrosine + 2-Oxoglutarate ⇌ L-Glutamate + p-hydroxyphenylpyruvate in the cytosol. Tyrosine Transaminase (EC 2.6.1.1, 2.6.1.5, 2.6.1.57), encoded by mdv:C5Q96_00430 or rho:RHOM_10925 or stea:C0679_15185.
- 2-Octaprenyl-6-methoxy-1,4-benzoquinone + S-Adenosyl-L-methionine → 2-Octaprenyl-3-methyl-6-methoxy-1,4-benzoquinone + S-Adenosyl-homocysteine + H+ in the cytosol. rxn03397_c (EC 2.1.1.201), encoded by hje:HacjB3_01880 or tsn:W908_00170 or lpx:ASU28_12705.
- Demethylphylloquinone + S-Adenosyl-L-methionine → Vitamin K1 + S-Adenosyl-homocysteine + H+ in the cytosol. rxn04674 (EC 2.1.1.163), encoded by hje:HacjB3_01880 or tsn:W908_00170 or lpx:ASU28_12705.
- 2,3-Dimethyl-5-phytylquinol → gamma-Tocopherol in the cytosol. R07502 (EC 5.5.1.24), encoded by ccb:Clocel_0502.
- 2-Methyl-6-phytylquinol → delta-Tocopherol in the cytosol. R07503, encoded by ccb:Clocel_0502.
- 2-Octaprenylphenol + NADPH + O2 + H+ → 2-Octaprenyl-6-hydroxyphenol + H2O + NADP in the cytosol. rxn03394 (EC 1.14.13.-), encoded by fcf:FNFX1_1278.
- 2-Polyprenylphenol + NADPH + O2 + H+ ⇌ H2O + NADP + 3-Polyprenylcatechol in the cytosol. 2-polyprenylphenol,NADPH:oxygen oxidoreductase (6-hydroxylating), encoded by fcf:FNFX1_1278.

Genes: pta:HPL003_03345, mpd:MCP_2752, bhan:CGC63_11090, glp:Glo7428_4165, age:AA314_01554, mdv:C5Q96_00430, rho:RHOM_10925, stea:C0679_15185, hje:HacjB3_01880, tsn:W908_00170, lpx:ASU28_12705, ccb:Clocel_0502, fcf:FNFX1_1278

Subsystem: Ubiquinone and other terpenoid-quinone biosynthesis